Glycolate biosynthesis in Alteromonas australica

Class: Organic acid metabolism. Proteins placed by automatic annotation (unreviewed entries).

Sub-pathway: glycolate from 2-phosphoglycolate
Step 1 of 1: phosphoglycolate phosphatase (EC 3.1.3.18). Genes: EP13_10750 (A0A075P729)
  2-phosphoglycolate + H2O = glycolate + phosphate [RHEA:14369]
